Urea cycle in Phytophthora palmivora

Class: Nitrogen metabolism. Proteins placed by automatic annotation (unreviewed entries).

Sub-pathway: L-ornithine and urea from L-arginine
Step 1 of 1: arginase (EC 3.5.3.1). Genes: PHPALM_36410 (A0A2P4X011)
  L-arginine + H2O = urea + L-ornithine [RHEA:20569]
